Organism: Tarenaya hassleriana
Source: MapMan bin assignment (PLAZA 5.0)

Genes assigned to this bin (1):
- THA.LOC104808565

MapMan bin: RNA processing > organelle machinery > RNA modification > C-to-U RNA editing > PPR-type RNA editing factor activities > RNA editing factor (YS1)
Identifier: 16.11.3.3.4.40
Parent bin: RNA processing > organelle machinery > RNA modification > C-to-U RNA editing > PPR-type RNA editing factor activities
